# Selenocompound metabolism - Anaerolineaceae bacterium oral taxon 439
KEGG pathway abao00450
Organism: Anaerolineaceae bacterium oral taxon 439 (Prokaryotes > Bacteria > Chloroflexota > unclassified Anaerolineaceae)
Projected from a reference pathway through KEGG orthologs, so not all of it need apply to this organism.
Class: Metabolism > Metabolism of other amino acids

Reactions
  L-Selenocysteine => L-Alanine + Hydrogen selenide. L-Selenocysteine + Reduced acceptor <=> Hydrogen selenide + L-Alanine + Acceptor (R03599, EC 4.4.1.16). Catalysed by cysteine desulfurase / selenocysteine lyase: BEQ56_06940.
  Hydrogen selenide => Selenophosphoric acid. ATP + Hydrogen selenide + H2O <=> AMP + Selenophosphoric acid + Orthophosphate (R03595, EC 2.7.9.3). Catalysed by selenide, water dikinase: BEQ56_06900.
  L-Selenocystathionine => Selenohomocysteine. L-Selenocystathionine + H2O <=> Selenohomocysteine + Ammonia + Pyruvate (R04941, EC 4.4.1.13). Catalysed by cysteine-S-conjugate beta-lyase: BEQ56_07950.
  Selenohomocysteine => L-Selenomethionine. Selenohomocysteine + 5-Methyltetrahydropteroyltri-L-glutamate <=> L-Selenomethionine + Tetrahydropteroyltri-L-glutamate (R09365, EC 2.1.1.13). Catalysed by 5-methyltetrahydrofolate--homocysteine methyltransferase: BEQ56_00500.
  L-Selenomethionine => Selenomethionyl-tRNA(Met). ATP + L-Selenomethionine + tRNA(Met) <=> AMP + Diphosphate + Selenomethionyl-tRNA(Met) (R04773, EC 6.1.1.10). Catalysed by methionyl-tRNA synthetase: BEQ56_11220.
  Selenate => Selenite. Selenite + H2O + Ferricytochrome c <=> Selenate + Ferrocytochrome c (R07229, EC 1.97.1.9). Catalysed by putative selenate reductase: BEQ56_08880.
  Selenite => Hydrogen selenide. Hydrogen selenide + 3 NADP+ + 3 H2O <=> Selenite + 3 NADPH + 5 H+ (R03596, EC 1.8.1.9). Catalysed by thioredoxin reductase (NADPH): BEQ56_01795.
  Methylselenic acid => Methaneselenol. 2 NADPH + 2 H+ + Methylselenic acid <=> 2 NADP+ + 2 H2O + Methaneselenol (R09372, EC 1.8.1.9). Catalysed by thioredoxin reductase (NADPH): BEQ56_01795.
